A KEGG organism pathway
Organism: Aminipila terrae (Prokaryotes > Bacteria > Clostridia > Aminipila)
The steps and any description are KEGG's general ones. This genome's genes are matched to them by orthology.

Reaction sequence 1:
(1) Pantothenate => D-4'-Phosphopantothenate. ATP + Pantothenate <=> ADP + D-4'-Phosphopantothenate (R03018, EC 2.7.1.33). Catalysed by type III pantothenate kinase: Ami3637_10560.
(2) D-4'-Phosphopantothenate => (R)-4'-Phosphopantothenoyl-L-cysteine. CTP + D-4'-Phosphopantothenate + L-Cysteine <=> CMP + Diphosphate + (R)-4'-Phosphopantothenoyl-L-cysteine (R04231, EC 6.3.2.5). Catalysed by phosphopantothenoylcysteine decarboxylase / phosphopantothenate---cysteine ligase: coaBC (Ami3637_08545).
(3) (R)-4'-Phosphopantothenoyl-L-cysteine => Pantetheine 4'-phosphate. (R)-4'-Phosphopantothenoyl-L-cysteine <=> Pantetheine 4'-phosphate + CO2 (R03269, EC 4.1.1.36). Catalysed by phosphopantothenoylcysteine decarboxylase / phosphopantothenate---cysteine ligase: coaBC.
(4) Pantetheine 4'-phosphate <=> Dephospho-CoA. ATP + Pantetheine 4'-phosphate <=> Diphosphate + Dephospho-CoA (R03035, EC 2.7.7.3). Catalysed by pantetheine-phosphate adenylyltransferase: coaD (Ami3637_16810).
(5) Dephospho-CoA => CoA. ATP + Dephospho-CoA <=> ADP + CoA (R00130, EC 2.7.1.24). Catalysed by dephospho-CoA kinase: Ami3637_15990.

Reaction sequence 2 (genes listed for only part of it):
(1) L-Valine <=> 3-Methyl-2-oxobutanoic acid. L-Valine + 2-Oxoglutarate <=> 3-Methyl-2-oxobutanoic acid + L-Glutamate (R01214, EC 2.6.1.42). Catalysed by branched-chain amino acid aminotransferase: Ami3637_12740.
(2) 3-Methyl-2-oxobutanoic acid => 2-Dehydropantoate. 5,10-Methylenetetrahydrofolate + 3-Methyl-2-oxobutanoic acid + H2O <=> Tetrahydrofolate + 2-Dehydropantoate (R01226, EC 2.1.2.11). Catalysed by 3-methyl-2-oxobutanoate hydroxymethyltransferase: panB (Ami3637_03765).
(3) 2-Dehydropantoate <=> (R)-Pantoate. Reaction R02472. No gene is listed for this step.
(4) New starting compound: L-Aspartate => beta-Alanine. L-Aspartate <=> beta-Alanine + CO2 (R00489, EC 4.1.1.11). Catalysed by aspartate 1-decarboxylase: Ami3637_10315.
(5) (R)-Pantoate + beta-Alanine => Pantothenate. ATP + (R)-Pantoate + beta-Alanine <=> AMP + Diphosphate + Pantothenate (R02473, EC 6.3.2.1). Catalysed by pantoate--beta-alanine ligase: Ami3637_10195.

Further reactions:
* Pantetheine 4'-phosphate <=> Dephospho-CoA. Dephospho-CoA + H2O <=> Pantetheine 4'-phosphate + AMP (R03036, EC 3.6.1.9). Catalysed by nucleoside triphosphate diphosphatase: mazG (Ami3637_02210).
* Pyruvate => (S)-2-Acetolactate. (S)-2-Acetolactate + CO2 <=> 2 Pyruvate (R00226, EC 2.2.1.6). Catalysed by acetolactate synthase I/II/III large subunit: ilvB (Ami3637_06995), Ami3637_07735; acetolactate synthase I/III small subunit: ilvN (Ami3637_06990).
* (S)-2-Acetolactate => (R)-2,3-Dihydroxy-3-methylbutanoate. (R)-2,3-Dihydroxy-3-methylbutanoate + NADP+ <=> (S)-2-Acetolactate + NADPH + H+ (R04439, EC 1.1.1.86). Catalysed by ketol-acid reductoisomerase: ilvC (Ami3637_06985).
* Pantetheine => Pantetheine 4'-phosphate. ATP + Pantetheine <=> ADP + Pantetheine 4'-phosphate (R02971, EC 2.7.1.33). Catalysed by type III pantothenate kinase: Ami3637_10560.
* N-((R)-Pantothenoyl)-L-cysteine => (R)-4'-Phosphopantothenoyl-L-cysteine. ATP + N-((R)-Pantothenoyl)-L-cysteine <=> ADP + (R)-4'-Phosphopantothenoyl-L-cysteine (R04391, EC 2.7.1.33). Catalysed by type III pantothenate kinase: Ami3637_10560.

Name of this pathway: Pantothenate and CoA biosynthesis - Aminipila terrae
KEGG pathway amic00770
Class: Metabolism > Metabolism of cofactors and vitamins

Modules complete in this genome:
* Coenzyme A biosynthesis, pantothenate => CoA (M00120)
